Organism: Mucinivorans hirudinis. Proteins placed by automatic annotation (unreviewed entries).

Sub-pathway: adenosylcobalamin from cob(II)yrinate a,c-diamide
Step 2 of 7: corrinoid adenosyltransferase (EC 2.5.1.17). Genes: BN938_2087 (A0A060R991)
  2 cob(II)alamin + reduced [electron-transfer flavoprotein] + 2 ATP = 2 adenosylcob(III)alamin + 2 triphosphate + oxidized [electron-transfer flavoprotein] + 3 H(+) [RHEA:28671]
  2 cob(II)yrinate a,c diamide + reduced [electron-transfer flavoprotein] + 2 ATP = 2 adenosylcob(III)yrinate a,c-diamide + 2 triphosphate + oxidized [electron-transfer flavoprotein] + 3 H(+) [RHEA:11528]
Step 5 of 7: adenosylcobinamide-phosphate guanylyltransferase (EC 2.7.7.62); adenosylcobinamide kinase (EC 2.7.1.156). Genes: BN938_2407 (A0A060RA65)
  adenosylcob(III)inamide phosphate + GTP + H(+) = adenosylcob(III)inamide-GDP + diphosphate [RHEA:22712]
  adenosylcob(III)inamide + ATP = adenosylcob(III)inamide phosphate + ADP + H(+) [RHEA:15769]
  adenosylcob(III)inamide + GTP = adenosylcob(III)inamide phosphate + GDP + H(+) [RHEA:15765]
Step 7 of 7: adenosylcobinamide-GDP ribazoletransferase (EC 2.7.8.26). Genes: cobS (BN938_2398, A0A060RDS9)
  alpha-ribazole 5'-phosphate + adenosylcob(III)inamide-GDP = adenosylcob(III)alamin 5'-phosphate + GMP + H(+) [RHEA:23560]
  alpha-ribazole + adenosylcob(III)inamide-GDP = adenosylcob(III)alamin + GMP + H(+) [RHEA:16049]

Not placed at a step:
Other members. Genes: cobD (BN938_2755, A0A060RB45), cobQ (BN938_2757, A0A060REM9)

Pathway: adenosylcobalamin biosynthesis (cofactor biosynthesis) in Mucinivorans hirudinis.
